Organism: Pukyongiella litopenaei. Proteins placed by automatic annotation (unreviewed entries).

Sub-pathway: 3-deoxy-D-manno-octulosonate from D-ribulose 5-phosphate
Step 2 of 3: 3-deoxy-8-phosphooctulonate synthase (EC 2.5.1.55). Genes: kdsA (C6Y53_14170, A0A2S0MS87)
  D-arabinose 5-phosphate + phosphoenolpyruvate + H2O = 3-deoxy-alpha-D-manno-2-octulosonate-8-phosphate + phosphate [RHEA:14053]

Pathway: 3-deoxy-D-manno-octulosonate biosynthesis (carbohydrate biosynthesis) in Pukyongiella litopenaei.
